EMBL GEMs Sphingobium chlorophenolicum L 1: Fatty Acid Metabolism
Organism: Sphingobium chlorophenolicum L 1
3 reactions.
The model file names no subsystems; reactions are grouped by the subsystem or pathway that their identifiers have in BiGG, VMH, KEGG or MetaCyc, so a group may be only a fragment of its pathway.

reaction | equation | compartment | EC | gene rule | PMID
DESAT18: Stearoyl CoA desaturase  n C180CoA   n C181CoA | H+ + NADPH + O2 + Stearoyl-CoA (n-C18:0CoA) -> 2 H2O + NADP+ + Octadecenoyl-CoA (n-C18:1CoA) | cytosol | 1.14.19.1 | - | -
FAS200 | 3 H+ + Malonyl-CoA + 2 NADPH + Octadecanoate (n-C18:0) -> CO2 + CoA + H2O + 2 NADP+ + Arachidic acid | cytosol | - | - | -
PLIPA1E160 | H2O + Phosphatidylethanolamine (dihexadecanoyl, n-C16:0) -> 2-Acyl-sn-glycero-3-phosphoethanolamine (n-C16:0) + H+ + Hexadecanoate (n-C16:0) | cytosol | 3.1.1.32 | - | -